One subsystem of AGORA2 Paeniclostridium sordellii SSCC35109, a genome-scale metabolic model of Paeniclostridium sordellii SSCC35109, version 2.01: 149 reactions and 141 genes (part 2 of 2).
Reactions are grouped by the subsystem they have in other AGORA2 strains.

67. Glycyl-L-glutamate transport via ABC system
   ATP [cytoplasm] + Glycyl-L-glutamate [extracellular] + H2O [cytoplasm] -> ADP [cytoplasm] + Glycyl-L-glutamate [cytoplasm] + H+ [cytoplasm] + phosphate [cytoplasm]
   Genes: Paeniclostridium_sordellii_SSCC35109__.RAST.CDS.2196 or Paeniclostridium_sordellii_SSCC35109__.RAST.CDS.1231 or Paeniclostridium_sordellii_SSCC35109__.RAST.CDS.1413 or Paeniclostridium_sordellii_SSCC35109__.RAST.CDS.2940 or Paeniclostridium_sordellii_SSCC35109__.RAST.CDS.1235 or Paeniclostridium_sordellii_SSCC35109__.RAST.CDS.2938 or Paeniclostridium_sordellii_SSCC35109__.RAST.CDS.2198 or Paeniclostridium_sordellii_SSCC35109__.RAST.CDS.1412 or Paeniclostridium_sordellii_SSCC35109__.RAST.CDS.1232 or Paeniclostridium_sordellii_SSCC35109__.RAST.CDS.2197 or Paeniclostridium_sordellii_SSCC35109__.RAST.CDS.2939 or Paeniclostridium_sordellii_SSCC35109__.RAST.CDS.1298 or Paeniclostridium_sordellii_SSCC35109__.RAST.CDS.602 or Paeniclostridium_sordellii_SSCC35109__.RAST.CDS.3322 or Paeniclostridium_sordellii_SSCC35109__.RAST.CDS.2200 or Paeniclostridium_sordellii_SSCC35109__.RAST.CDS.1233 or Paeniclostridium_sordellii_SSCC35109__.RAST.CDS.607 or Paeniclostridium_sordellii_SSCC35109__.RAST.CDS.1714 or Paeniclostridium_sordellii_SSCC35109__.RAST.CDS.2935 or Paeniclostridium_sordellii_SSCC35109__.RAST.CDS.2934
   MetaNetX MNXR66729

68. Transport of Glycylleucine by the Apical Pept1 Amino Acid Transporters
   Glycylleucine [extracellular] + H+ [extracellular] -> Glycylleucine [cytoplasm] + H+ [cytoplasm]
   Genes: Paeniclostridium_sordellii_SSCC35109__.RAST.CDS.2940 or Paeniclostridium_sordellii_SSCC35109__.RAST.CDS.1231 or Paeniclostridium_sordellii_SSCC35109__.RAST.CDS.2196 or Paeniclostridium_sordellii_SSCC35109__.RAST.CDS.1413 or Paeniclostridium_sordellii_SSCC35109__.RAST.CDS.1235 or Paeniclostridium_sordellii_SSCC35109__.RAST.CDS.2938 or Paeniclostridium_sordellii_SSCC35109__.RAST.CDS.2198 or Paeniclostridium_sordellii_SSCC35109__.RAST.CDS.1412 or Paeniclostridium_sordellii_SSCC35109__.RAST.CDS.1232 or Paeniclostridium_sordellii_SSCC35109__.RAST.CDS.2197 or Paeniclostridium_sordellii_SSCC35109__.RAST.CDS.2939 or Paeniclostridium_sordellii_SSCC35109__.RAST.CDS.602 or Paeniclostridium_sordellii_SSCC35109__.RAST.CDS.1298 or Paeniclostridium_sordellii_SSCC35109__.RAST.CDS.3322 or Paeniclostridium_sordellii_SSCC35109__.RAST.CDS.2200 or Paeniclostridium_sordellii_SSCC35109__.RAST.CDS.1233 or Paeniclostridium_sordellii_SSCC35109__.RAST.CDS.607 or Paeniclostridium_sordellii_SSCC35109__.RAST.CDS.1714 or Paeniclostridium_sordellii_SSCC35109__.RAST.CDS.2935 or Paeniclostridium_sordellii_SSCC35109__.RAST.CDS.2934
   MetaNetX MNXR100350

69. Glycyl-L-methionine transport via ABC system
   ATP [cytoplasm] + Glycyl-L-methionine [extracellular] + H2O [cytoplasm] -> ADP [cytoplasm] + Glycyl-L-methionine [cytoplasm] + H+ [cytoplasm] + phosphate [cytoplasm]
   Genes: Paeniclostridium_sordellii_SSCC35109__.RAST.CDS.2940 or Paeniclostridium_sordellii_SSCC35109__.RAST.CDS.1231 or Paeniclostridium_sordellii_SSCC35109__.RAST.CDS.2196 or Paeniclostridium_sordellii_SSCC35109__.RAST.CDS.1413 or Paeniclostridium_sordellii_SSCC35109__.RAST.CDS.1235 or Paeniclostridium_sordellii_SSCC35109__.RAST.CDS.2938 or Paeniclostridium_sordellii_SSCC35109__.RAST.CDS.2198 or Paeniclostridium_sordellii_SSCC35109__.RAST.CDS.1412 or Paeniclostridium_sordellii_SSCC35109__.RAST.CDS.2939 or Paeniclostridium_sordellii_SSCC35109__.RAST.CDS.2197 or Paeniclostridium_sordellii_SSCC35109__.RAST.CDS.1232 or Paeniclostridium_sordellii_SSCC35109__.RAST.CDS.1233 or Paeniclostridium_sordellii_SSCC35109__.RAST.CDS.2200 or Paeniclostridium_sordellii_SSCC35109__.RAST.CDS.3322 or Paeniclostridium_sordellii_SSCC35109__.RAST.CDS.1298 or Paeniclostridium_sordellii_SSCC35109__.RAST.CDS.602 or Paeniclostridium_sordellii_SSCC35109__.RAST.CDS.2934 or Paeniclostridium_sordellii_SSCC35109__.RAST.CDS.2935 or Paeniclostridium_sordellii_SSCC35109__.RAST.CDS.1714 or Paeniclostridium_sordellii_SSCC35109__.RAST.CDS.607
   MetaNetX MNXR66730

70. Glycyl-L-phenylalanine transport via ABC system
   ATP [cytoplasm] + Glycylphenylalanine [extracellular] + H2O [cytoplasm] -> ADP [cytoplasm] + Glycylphenylalanine [cytoplasm] + H+ [cytoplasm] + phosphate [cytoplasm]
   Genes: Paeniclostridium_sordellii_SSCC35109__.RAST.CDS.2196 or Paeniclostridium_sordellii_SSCC35109__.RAST.CDS.1231 or Paeniclostridium_sordellii_SSCC35109__.RAST.CDS.1413 or Paeniclostridium_sordellii_SSCC35109__.RAST.CDS.2940 or Paeniclostridium_sordellii_SSCC35109__.RAST.CDS.1235 or Paeniclostridium_sordellii_SSCC35109__.RAST.CDS.2938 or Paeniclostridium_sordellii_SSCC35109__.RAST.CDS.2198 or Paeniclostridium_sordellii_SSCC35109__.RAST.CDS.2939 or Paeniclostridium_sordellii_SSCC35109__.RAST.CDS.2197 or Paeniclostridium_sordellii_SSCC35109__.RAST.CDS.1232 or Paeniclostridium_sordellii_SSCC35109__.RAST.CDS.1412 or Paeniclostridium_sordellii_SSCC35109__.RAST.CDS.1298 or Paeniclostridium_sordellii_SSCC35109__.RAST.CDS.602 or Paeniclostridium_sordellii_SSCC35109__.RAST.CDS.1233 or Paeniclostridium_sordellii_SSCC35109__.RAST.CDS.2200 or Paeniclostridium_sordellii_SSCC35109__.RAST.CDS.3322 or Paeniclostridium_sordellii_SSCC35109__.RAST.CDS.1714 or Paeniclostridium_sordellii_SSCC35109__.RAST.CDS.607 or Paeniclostridium_sordellii_SSCC35109__.RAST.CDS.2934 or Paeniclostridium_sordellii_SSCC35109__.RAST.CDS.2935
   MetaNetX MNXR29610

71. Glycyl-L-proline transport via ABC system
   ATP [cytoplasm] + Glycylproline [extracellular] + H2O [cytoplasm] -> ADP [cytoplasm] + Glycylproline [cytoplasm] + H+ [cytoplasm] + phosphate [cytoplasm]
   Genes: Paeniclostridium_sordellii_SSCC35109__.RAST.CDS.2940 or Paeniclostridium_sordellii_SSCC35109__.RAST.CDS.1413 or Paeniclostridium_sordellii_SSCC35109__.RAST.CDS.2196 or Paeniclostridium_sordellii_SSCC35109__.RAST.CDS.1231 or Paeniclostridium_sordellii_SSCC35109__.RAST.CDS.1235 or Paeniclostridium_sordellii_SSCC35109__.RAST.CDS.2198 or Paeniclostridium_sordellii_SSCC35109__.RAST.CDS.2938 or Paeniclostridium_sordellii_SSCC35109__.RAST.CDS.2197 or Paeniclostridium_sordellii_SSCC35109__.RAST.CDS.1232 or Paeniclostridium_sordellii_SSCC35109__.RAST.CDS.2939 or Paeniclostridium_sordellii_SSCC35109__.RAST.CDS.1412 or Paeniclostridium_sordellii_SSCC35109__.RAST.CDS.607 or Paeniclostridium_sordellii_SSCC35109__.RAST.CDS.1714 or Paeniclostridium_sordellii_SSCC35109__.RAST.CDS.2935 or Paeniclostridium_sordellii_SSCC35109__.RAST.CDS.2934 or Paeniclostridium_sordellii_SSCC35109__.RAST.CDS.1298 or Paeniclostridium_sordellii_SSCC35109__.RAST.CDS.602 or Paeniclostridium_sordellii_SSCC35109__.RAST.CDS.3322 or Paeniclostridium_sordellii_SSCC35109__.RAST.CDS.2200 or Paeniclostridium_sordellii_SSCC35109__.RAST.CDS.1233
   MetaNetX MNXR27780

72. Glycyl-L-tyrosine transport via ABC system
   ATP [cytoplasm] + Glycyl-L-tyrosine [extracellular] + H2O [cytoplasm] -> ADP [cytoplasm] + Glycyl-L-tyrosine [cytoplasm] + H+ [cytoplasm] + phosphate [cytoplasm]
   Genes: Paeniclostridium_sordellii_SSCC35109__.RAST.CDS.1413 or Paeniclostridium_sordellii_SSCC35109__.RAST.CDS.2196 or Paeniclostridium_sordellii_SSCC35109__.RAST.CDS.1231 or Paeniclostridium_sordellii_SSCC35109__.RAST.CDS.2940 or Paeniclostridium_sordellii_SSCC35109__.RAST.CDS.1235 or Paeniclostridium_sordellii_SSCC35109__.RAST.CDS.2938 or Paeniclostridium_sordellii_SSCC35109__.RAST.CDS.2198 or Paeniclostridium_sordellii_SSCC35109__.RAST.CDS.1232 or Paeniclostridium_sordellii_SSCC35109__.RAST.CDS.2197 or Paeniclostridium_sordellii_SSCC35109__.RAST.CDS.2939 or Paeniclostridium_sordellii_SSCC35109__.RAST.CDS.1412 or Paeniclostridium_sordellii_SSCC35109__.RAST.CDS.1298 or Paeniclostridium_sordellii_SSCC35109__.RAST.CDS.602 or Paeniclostridium_sordellii_SSCC35109__.RAST.CDS.3322 or Paeniclostridium_sordellii_SSCC35109__.RAST.CDS.2200 or Paeniclostridium_sordellii_SSCC35109__.RAST.CDS.1233 or Paeniclostridium_sordellii_SSCC35109__.RAST.CDS.607 or Paeniclostridium_sordellii_SSCC35109__.RAST.CDS.1714 or Paeniclostridium_sordellii_SSCC35109__.RAST.CDS.2935 or Paeniclostridium_sordellii_SSCC35109__.RAST.CDS.2934
   MetaNetX MNXR29611

73. glycine transport in via proton symport
   Glycine [extracellular] + H+ [extracellular] -> Glycine [cytoplasm] + H+ [cytoplasm]
   Genes: Paeniclostridium_sordellii_SSCC35109__.RAST.CDS.1349

74. glycine reversible transport via sodium symport
   Glycine [extracellular] + Sodium [extracellular] <-> Glycine [cytoplasm] + Sodium [cytoplasm]
   Genes: Paeniclostridium_sordellii_SSCC35109__.RAST.CDS.511 or Paeniclostridium_sordellii_SSCC35109__.RAST.CDS.1800
   MetaNetX MNXR2779

75. H2O Transport via Diffusion
   H2O [extracellular] <-> H2O [cytoplasm]
   MetaNetX MNXR98641

76. hydrogen transport
   Hydrogen [cytoplasm] <-> Hydrogen [extracellular]
   MetaNetX MNXR69200

77. Heme transport via ABC system, EC 3.6.3.41
   ATP [cytoplasm] + H2O [cytoplasm] + Protoheme [extracellular] -> ADP [cytoplasm] + H+ [cytoplasm] + Protoheme [cytoplasm] + phosphate [cytoplasm]
   MetaNetX MNXR76153

78. hexanesulfonate transport via ABC system
   ATP [cytoplasm] + H2O [cytoplasm] + hexanesulfonate [extracellular] -> ADP [cytoplasm] + H+ [cytoplasm] + hexanesulfonate [cytoplasm] + phosphate [cytoplasm]
   Genes: unknown gene and Paeniclostridium_sordellii_SSCC35109__.RAST.CDS.2725 and Paeniclostridium_sordellii_SSCC35109__.RAST.CDS.1946
   MetaNetX MNXR79916

79. Mercury (Hg+2) ABC transporter
   ATP [cytoplasm] + H2O [cytoplasm] + Hg2+ [cytoplasm] -> ADP [cytoplasm] + H+ [cytoplasm] + Hg2+ [extracellular] + phosphate [cytoplasm]
   Genes: Paeniclostridium_sordellii_SSCC35109__.RAST.CDS.3111 or Paeniclostridium_sordellii_SSCC35109__.RAST.CDS.3403 or Paeniclostridium_sordellii_SSCC35109__.RAST.CDS.2420 or Paeniclostridium_sordellii_SSCC35109__.RAST.CDS.1529
   MetaNetX MNXR2956

80. L-histidine reversible transport via proton symport
   H+ [extracellular] + L-histidine [extracellular] <-> H+ [cytoplasm] + L-histidine [cytoplasm]
   MetaNetX MNXR2972

81. Hypoxanthine transport irreversible
   Hypoxanthine [extracellular] -> Hypoxanthine [cytoplasm]
   Genes: Paeniclostridium_sordellii_SSCC35109__.RAST.CDS.3165 or Paeniclostridium_sordellii_SSCC35109__.RAST.CDS.2282 or Paeniclostridium_sordellii_SSCC35109__.RAST.CDS.3163

82. L-isoleucine reversible transport via proton symport
   H+ [extracellular] + L-isoleucine [extracellular] <-> H+ [cytoplasm] + L-isoleucine [cytoplasm]
   Genes: Paeniclostridium_sordellii_SSCC35109__.RAST.CDS.2706 or Paeniclostridium_sordellii_SSCC35109__.RAST.CDS.2408 or Paeniclostridium_sordellii_SSCC35109__.RAST.CDS.1336 or Paeniclostridium_sordellii_SSCC35109__.RAST.CDS.626
   MetaNetX MNXR3095

83. Indole transport via proton symport, reversible
   H+ [extracellular] + Indole [extracellular] <-> H+ [cytoplasm] + Indole [cytoplasm]
   MetaNetX MNXR3104

84. Inosine Transport in via Proton Symport, Reversible
   H+ [extracellular] + Inosine [extracellular] <-> H+ [cytoplasm] + Inosine [cytoplasm]
   Genes: Paeniclostridium_sordellii_SSCC35109__.RAST.CDS.1746 or Paeniclostridium_sordellii_SSCC35109__.RAST.CDS.1758
   MetaNetX MNXR100850

85. isethionate transport via ABC system
   ATP [cytoplasm] + H2O [cytoplasm] + Isethionic acid [extracellular] -> ADP [cytoplasm] + H+ [cytoplasm] + Isethionic acid [cytoplasm] + phosphate [cytoplasm]
   Genes: Paeniclostridium_sordellii_SSCC35109__.RAST.CDS.1946 and unknown gene and Paeniclostridium_sordellii_SSCC35109__.RAST.CDS.2725
   MetaNetX MNXR3136

86. Isobutyrate transport via proton symport
   H+ [extracellular] + Isobutyrate, 2-Methylpropanoate [extracellular] <-> H+ [cytoplasm] + Isobutyrate, 2-Methylpropanoate [cytoplasm]

87. Isocaproate transport via proton symport
   H+ [extracellular] + Isocaproate [extracellular] <-> H+ [cytoplasm] + Isocaproate [cytoplasm]

88. Isovalerate transport via proton symport
   H+ [extracellular] + Isovalerate, 3-Methylbutanoate [extracellular] <-> H+ [cytoplasm] + Isovalerate, 3-Methylbutanoate [cytoplasm]

89. L-cysteate transport via ABC system
   L-cysteate(1-) [extracellular] + ATP [cytoplasm] + H2O [cytoplasm] -> L-cysteate(1-) [cytoplasm] + ADP [cytoplasm] + H+ [cytoplasm] + phosphate [cytoplasm]
   Genes: Paeniclostridium_sordellii_SSCC35109__.RAST.CDS.2725 and unknown gene and Paeniclostridium_sordellii_SSCC35109__.RAST.CDS.1946
   MetaNetX MNXR27800

90. L-leucine reversible transport via proton symport
   H+ [extracellular] + L-leucine [extracellular] <-> H+ [cytoplasm] + L-leucine [cytoplasm]
   Genes: Paeniclostridium_sordellii_SSCC35109__.RAST.CDS.2706 or Paeniclostridium_sordellii_SSCC35109__.RAST.CDS.2408 or Paeniclostridium_sordellii_SSCC35109__.RAST.CDS.1336 or Paeniclostridium_sordellii_SSCC35109__.RAST.CDS.626
   MetaNetX MNXR3223

91. L-lysine reversible transport via proton symport
   H+ [extracellular] + L-lysine [extracellular] <-> H+ [cytoplasm] + L-lysine [cytoplasm]
   Genes: Paeniclostridium_sordellii_SSCC35109__.RAST.CDS.2763
   MetaNetX MNXR3355

92. maltose transport via PEP:Pyr PTS
   Maltose [extracellular] + Phosphoenolpyruvate [cytoplasm] -> Maltose 6-phosphate [cytoplasm] + Pyruvate [cytoplasm]
   Genes: Paeniclostridium_sordellii_SSCC35109__.RAST.CDS.2523 and (Paeniclostridium_sordellii_SSCC35109__.RAST.CDS.2980 or Paeniclostridium_sordellii_SSCC35109__.RAST.CDS.955) and unknown gene and (Paeniclostridium_sordellii_SSCC35109__.RAST.CDS.2980 or Paeniclostridium_sordellii_SSCC35109__.RAST.CDS.955)
   MetaNetX MNXR3404

93. D-mannose transport via PEP:Pyr PTS
   D-Mannose [extracellular] + Phosphoenolpyruvate [cytoplasm] -> D-Mannose 6-phosphate [cytoplasm] + Pyruvate [cytoplasm]
   Genes: Paeniclostridium_sordellii_SSCC35109__.RAST.CDS.2531 and Paeniclostridium_sordellii_SSCC35109__.RAST.CDS.2523 and unknown genes
   MetaNetX MNXR3429

94. L-methionyl-L-alanine transport via ABC system
   ATP [cytoplasm] + H2O [cytoplasm] + L-methionyl-L-alanine [extracellular] -> ADP [cytoplasm] + H+ [cytoplasm] + L-methionyl-L-alanine [cytoplasm] + phosphate [cytoplasm]
   Genes: Paeniclostridium_sordellii_SSCC35109__.RAST.CDS.2196 or Paeniclostridium_sordellii_SSCC35109__.RAST.CDS.1231 or Paeniclostridium_sordellii_SSCC35109__.RAST.CDS.1413 or Paeniclostridium_sordellii_SSCC35109__.RAST.CDS.2940 or Paeniclostridium_sordellii_SSCC35109__.RAST.CDS.2938 or Paeniclostridium_sordellii_SSCC35109__.RAST.CDS.2198 or Paeniclostridium_sordellii_SSCC35109__.RAST.CDS.1235 or Paeniclostridium_sordellii_SSCC35109__.RAST.CDS.1412 or Paeniclostridium_sordellii_SSCC35109__.RAST.CDS.2197 or Paeniclostridium_sordellii_SSCC35109__.RAST.CDS.1232 or Paeniclostridium_sordellii_SSCC35109__.RAST.CDS.2939 or Paeniclostridium_sordellii_SSCC35109__.RAST.CDS.602 or Paeniclostridium_sordellii_SSCC35109__.RAST.CDS.1298 or Paeniclostridium_sordellii_SSCC35109__.RAST.CDS.1233 or Paeniclostridium_sordellii_SSCC35109__.RAST.CDS.3322 or Paeniclostridium_sordellii_SSCC35109__.RAST.CDS.2200 or Paeniclostridium_sordellii_SSCC35109__.RAST.CDS.1714 or Paeniclostridium_sordellii_SSCC35109__.RAST.CDS.607 or Paeniclostridium_sordellii_SSCC35109__.RAST.CDS.2934 or Paeniclostridium_sordellii_SSCC35109__.RAST.CDS.2935
   MetaNetX MNXR79907

95. L-methionine reversible transport via proton symport
   H+ [extracellular] + L-methionine [extracellular] <-> H+ [cytoplasm] + L-methionine [cytoplasm]

96. Menaquinone secretion (menaquinone 7)
   Menaquinone 7 [extracellular] -> Menaquinone 7 [cytoplasm]
   MetaNetX MNXR80882

97. mannitol transport via PEP:Pyr PTS
   D-Mannitol [extracellular] + Phosphoenolpyruvate [cytoplasm] -> D-Mannitol 1-phosphate [cytoplasm] + Pyruvate [cytoplasm]
   Genes: unknown genes and Paeniclostridium_sordellii_SSCC35109__.RAST.CDS.2523
   MetaNetX MNXR38088

98. manganese transport in via proton symport
   H+ [extracellular] + Mn2+ [extracellular] -> H+ [cytoplasm] + Mn2+ [cytoplasm]
   MetaNetX MNXR69476

99. MOPS transport via ABC system
   ATP [cytoplasm] + H2O [cytoplasm] + 3-(n-Morpholino)Propanesulfonic Acid [extracellular] -> ADP [cytoplasm] + H+ [cytoplasm] + 3-(n-Morpholino)Propanesulfonic Acid [cytoplasm] + phosphate [cytoplasm]
   Genes: Paeniclostridium_sordellii_SSCC35109__.RAST.CDS.1946 and Paeniclostridium_sordellii_SSCC35109__.RAST.CDS.2725 and unknown gene
   MetaNetX MNXR79918

100. methanesulfonate transport via ABC system (periplasm)
   ATP [cytoplasm] + H2O [cytoplasm] + methanesulfonate [extracellular] -> ADP [cytoplasm] + H+ [cytoplasm] + methanesulfonate [cytoplasm] + phosphate [cytoplasm]
   Genes: Paeniclostridium_sordellii_SSCC35109__.RAST.CDS.1946 and Paeniclostridium_sordellii_SSCC35109__.RAST.CDS.2725 and unknown gene
   MetaNetX MNXR3635

101. Nicotinic acid transport by proton symport reversible
   H+ [cytoplasm] + Nicotinate [cytoplasm] <-> H+ [extracellular] + Nicotinate [extracellular]

102. Sodium Proton Antiporter (H:Na Is 1:1)
   H+ [extracellular] + Sodium [cytoplasm] <-> H+ [cytoplasm] + Sodium [extracellular]
   Genes: Paeniclostridium_sordellii_SSCC35109__.RAST.CDS.1532 or ((Paeniclostridium_sordellii_SSCC35109__.RAST.CDS.1592 or Paeniclostridium_sordellii_SSCC35109__.RAST.CDS.892 or Paeniclostridium_sordellii_SSCC35109__.RAST.CDS.1591 or Paeniclostridium_sordellii_SSCC35109__.RAST.CDS.1027) and unknown gene)
   MetaNetX MNXR101803

103. Transport of Ammonium ion, EC 3.2.1.18
   Ammonium [extracellular] <-> Ammonium [cytoplasm]
   MetaNetX MNXR82602

104. O2 transport in via diffusion
   O2 [extracellular] -> O2 [cytoplasm]

105. phenylacetate transport in via proton symporter
   H+ [extracellular] + phenylacetate [extracellular] <-> H+ [cytoplasm] + phenylacetate [cytoplasm]

106. Lead (Pb+2) ABC transporter
   ATP [cytoplasm] + H2O [cytoplasm] + Lead [cytoplasm] -> ADP [cytoplasm] + H+ [cytoplasm] + Lead [extracellular] + phosphate [cytoplasm]
   Genes: Paeniclostridium_sordellii_SSCC35109__.RAST.CDS.3111 or Paeniclostridium_sordellii_SSCC35109__.RAST.CDS.1529 or Paeniclostridium_sordellii_SSCC35109__.RAST.CDS.2420 or Paeniclostridium_sordellii_SSCC35109__.RAST.CDS.3403
   MetaNetX MNXR94339

107. L-phenylalanine reversible transport via proton symport
   H+ [extracellular] + L-phenylalanine [extracellular] <-> H+ [cytoplasm] + L-phenylalanine [cytoplasm]
   MetaNetX MNXR29122

108. Phenylpyruvate transport in via proton symport reversible
   H+ [extracellular] + keto-phenylpyruvate [extracellular] <-> H+ [cytoplasm] + keto-phenylpyruvate [cytoplasm]

109. phosphate transport via ABC system, EC 3.6.3.27
   ATP [cytoplasm] + H2O [cytoplasm] + phosphate [extracellular] -> ADP [cytoplasm] + H+ [cytoplasm] + 2 phosphate [cytoplasm]
   Genes: Paeniclostridium_sordellii_SSCC35109__.RAST.CDS.2878 and Paeniclostridium_sordellii_SSCC35109__.RAST.CDS.2880 and (Paeniclostridium_sordellii_SSCC35109__.RAST.CDS.2881 or Paeniclostridium_sordellii_SSCC35109__.RAST.CDS.342) and Paeniclostridium_sordellii_SSCC35109__.RAST.CDS.2879
   MetaNetX MNXR4293

110. PIt7ir
   3 Sodium [extracellular] + phosphate [extracellular] -> 3 Sodium [cytoplasm] + phosphate [cytoplasm]
   Genes: Paeniclostridium_sordellii_SSCC35109__.RAST.CDS.1019 or Paeniclostridium_sordellii_SSCC35109__.RAST.CDS.2195 or Paeniclostridium_sordellii_SSCC35109__.RAST.CDS.2892 or Paeniclostridium_sordellii_SSCC35109__.RAST.CDS.497

111. Pantothenate sodium symporter
   Sodium [extracellular] + (R)-Pantothenate [extracellular] -> Sodium [cytoplasm] + (R)-Pantothenate [cytoplasm]
   Genes: Paeniclostridium_sordellii_SSCC35109__.RAST.CDS.1909
   MetaNetX MNXR103054

112. Propionate transport via proton symport reversible
   H+ [cytoplasm] + Propionate [cytoplasm] <-> H+ [extracellular] + Propionate [extracellular]

113. L-proline transport via ABC system
   ATP [cytoplasm] + H2O [cytoplasm] + L-proline [extracellular] -> ADP [cytoplasm] + H+ [cytoplasm] + phosphate [cytoplasm] + L-proline [cytoplasm]
   Genes: Paeniclostridium_sordellii_SSCC35109__.RAST.CDS.291
   MetaNetX MNXR4453

114. L-Proline Reversible Transport via Proton Symport
   H+ [extracellular] + L-proline [extracellular] <-> H+ [cytoplasm] + L-proline [cytoplasm]
   MetaNetX MNXR103211

115. Putrescine-ABC transport, EC 3.6.3.31
   ATP [cytoplasm] + H2O [cytoplasm] + Putrescine [extracellular] -> ADP [cytoplasm] + H+ [cytoplasm] + phosphate [cytoplasm] + Putrescine [cytoplasm]
   Genes: unknown gene and Paeniclostridium_sordellii_SSCC35109__.RAST.CDS.1929 and Paeniclostridium_sordellii_SSCC35109__.RAST.CDS.1928 and (Paeniclostridium_sordellii_SSCC35109__.RAST.CDS.1194 or Paeniclostridium_sordellii_SSCC35109__.RAST.CDS.1930) and unknown gene and (Paeniclostridium_sordellii_SSCC35109__.RAST.CDS.292 or Paeniclostridium_sordellii_SSCC35109__.RAST.CDS.1927) and unknown gene
   MetaNetX MNXR29076

116. Ubiquinone-8 uptake via ABC transporter
   ATP [cytoplasm] + H2O [cytoplasm] + Ubiquinone-8 [extracellular] -> ADP [cytoplasm] + H+ [cytoplasm] + phosphate [cytoplasm] + Ubiquinone-8 [cytoplasm]

117. riboflavin transport in via proton symport reversible
   H+ [extracellular] + Riboflavin [extracellular] <-> H+ [cytoplasm] + Riboflavin [cytoplasm]
   Genes: Paeniclostridium_sordellii_SSCC35109__.RAST.CDS.3202
   MetaNetX MNXR4624

118. salicin transport via PEP:Pyr PTS
   Phosphoenolpyruvate [cytoplasm] + Salicin [extracellular] -> Pyruvate [cytoplasm] + Salicin 6-phosphate [cytoplasm]
   Genes: Paeniclostridium_sordellii_SSCC35109__.RAST.CDS.2523 and unknown genes
   MetaNetX MNXR55898

119. D sorbitol transport via PEPPyr PTS
   Phosphoenolpyruvate [cytoplasm] + D-glucitol [extracellular] -> Pyruvate [cytoplasm] + D-Sorbitol 6-phosphate [cytoplasm]
   Genes: unknown genes and Paeniclostridium_sordellii_SSCC35109__.RAST.CDS.2523 and unknown genes
   MetaNetX MNXR4785

120. L-serine reversible transport via proton symport
   H+ [extracellular] + L-serine [extracellular] <-> H+ [cytoplasm] + L-serine [cytoplasm]
   Genes: Paeniclostridium_sordellii_SSCC35109__.RAST.CDS.1349
   MetaNetX MNXR104352

121. Siroheme transport via ABC system
   ATP [cytoplasm] + H2O [cytoplasm] + Siroheme [extracellular] -> ADP [cytoplasm] + H+ [cytoplasm] + phosphate [cytoplasm] + Siroheme [cytoplasm]

122. sulfate transport in via proton symport
   H+ [extracellular] + sulfate [extracellular] <-> H+ [cytoplasm] + sulfate [cytoplasm]
   Genes: Paeniclostridium_sordellii_SSCC35109__.RAST.CDS.2302
   MetaNetX MNXR4870

123. spermidine transport via ABC system, EC 3.6.3.31
   ATP [cytoplasm] + H2O [cytoplasm] + Spermidine [extracellular] -> ADP [cytoplasm] + H+ [cytoplasm] + phosphate [cytoplasm] + Spermidine [cytoplasm]
   Genes: (Paeniclostridium_sordellii_SSCC35109__.RAST.CDS.292 or Paeniclostridium_sordellii_SSCC35109__.RAST.CDS.1927) and unknown genes and (Paeniclostridium_sordellii_SSCC35109__.RAST.CDS.1194 or Paeniclostridium_sordellii_SSCC35109__.RAST.CDS.1930) and Paeniclostridium_sordellii_SSCC35109__.RAST.CDS.1928 and unknown gene and Paeniclostridium_sordellii_SSCC35109__.RAST.CDS.1929
   MetaNetX MNXR29075

124. succinate transport via proton symport
   H+ [extracellular] + Succinate [extracellular] <-> H+ [cytoplasm] + Succinate [cytoplasm]
   MetaNetX MNXR4949

125. sucrose transport via PEP:Pyr PTS, EC 2.7.1.69
   Phosphoenolpyruvate [cytoplasm] + Sucrose [extracellular] -> Pyruvate [cytoplasm] + Sucrose 6-phosphate [cytoplasm]
   Genes: unknown genes and Paeniclostridium_sordellii_SSCC35109__.RAST.CDS.2523 and unknown gene
   MetaNetX MNXR4963

126. sulfoacetate transport via ABC system
   ATP [cytoplasm] + H2O [cytoplasm] + sulfoacetate [extracellular] -> ADP [cytoplasm] + H+ [cytoplasm] + phosphate [cytoplasm] + sulfoacetate [cytoplasm]
   Genes: Paeniclostridium_sordellii_SSCC35109__.RAST.CDS.1946 and Paeniclostridium_sordellii_SSCC35109__.RAST.CDS.2725 and unknown gene
   MetaNetX MNXR4964

127. taurine transport via ABC system, EC 3.6.3.36
   ATP [cytoplasm] + H2O [cytoplasm] + Taurine [extracellular] -> ADP [cytoplasm] + H+ [cytoplasm] + phosphate [cytoplasm] + Taurine [cytoplasm]
   Genes: Paeniclostridium_sordellii_SSCC35109__.RAST.CDS.1946 and Paeniclostridium_sordellii_SSCC35109__.RAST.CDS.2725 and unknown gene
   MetaNetX MNXR4988

128. Thymidine Transport in via Proton Symport Reversible
   H+ [extracellular] + Thymidine [extracellular] <-> H+ [cytoplasm] + Thymidine [cytoplasm]
   Genes: Paeniclostridium_sordellii_SSCC35109__.RAST.CDS.1758 or Paeniclostridium_sordellii_SSCC35109__.RAST.CDS.1746
   MetaNetX MNXR5042

129. thiamine transport via ABC system
   ATP [cytoplasm] + H2O [cytoplasm] + Thiamin [extracellular] -> ADP [cytoplasm] + H+ [cytoplasm] + phosphate [cytoplasm] + Thiamin [cytoplasm]
   MetaNetX MNXR5051

130. L-threonine reversible transport via proton symport
   H+ [extracellular] + L-threonine [extracellular] <-> H+ [cytoplasm] + L-threonine [cytoplasm]
   MetaNetX MNXR5067

131. trehalose transport via PEP:Pyr PTS, EC 2.7.1.69
   Phosphoenolpyruvate [cytoplasm] + Trehalose [extracellular] -> Pyruvate [cytoplasm] + alpha,alpha-Trehalose 6-phosphate [cytoplasm]
   Genes: unknown genes and Paeniclostridium_sordellii_SSCC35109__.RAST.CDS.2523
   MetaNetX MNXR5126

132. L-tryptophan reversible transport via proton symport
   H+ [extracellular] + L-tryptophan [extracellular] <-> H+ [cytoplasm] + L-tryptophan [cytoplasm]
   Genes: Paeniclostridium_sordellii_SSCC35109__.RAST.CDS.904
   MetaNetX MNXR5145

133. L-tyrosine reversible transport via proton symport
   H+ [extracellular] + L-tyrosine [extracellular] <-> H+ [cytoplasm] + L-tyrosine [cytoplasm]
   MetaNetX MNXR5180

134. uracil transport in via proton symport
   H+ [extracellular] + uracil [extracellular] -> H+ [cytoplasm] + uracil [cytoplasm]
   Genes: Paeniclostridium_sordellii_SSCC35109__.RAST.CDS.2603

135. Urea Transport via Facilitate Diffusion
   Urea [extracellular] <-> Urea [cytoplasm]
   Genes: Paeniclostridium_sordellii_SSCC35109__.RAST.CDS.1514
   MetaNetX MNXR105156

136. Uridine Transport in via Proton Symport Reversible
   H+ [extracellular] + Uridine [extracellular] <-> H+ [cytoplasm] + Uridine [cytoplasm]
   Genes: Paeniclostridium_sordellii_SSCC35109__.RAST.CDS.1746 or Paeniclostridium_sordellii_SSCC35109__.RAST.CDS.1758
   MetaNetX MNXR5310

137. L-valine reversible transport via proton symport
   H+ [extracellular] + L-valine [extracellular] <-> H+ [cytoplasm] + L-valine [cytoplasm]
   Genes: Paeniclostridium_sordellii_SSCC35109__.RAST.CDS.626 or Paeniclostridium_sordellii_SSCC35109__.RAST.CDS.1336 or Paeniclostridium_sordellii_SSCC35109__.RAST.CDS.2706 or Paeniclostridium_sordellii_SSCC35109__.RAST.CDS.2408
   MetaNetX MNXR5323

138. zinc transport via ABC system, EC 3.6.3.5
   ATP [cytoplasm] + H2O [cytoplasm] + Zinc [extracellular] -> ADP [cytoplasm] + H+ [cytoplasm] + phosphate [cytoplasm] + Zinc [cytoplasm]
   Genes: Paeniclostridium_sordellii_SSCC35109__.RAST.CDS.2802 and Paeniclostridium_sordellii_SSCC35109__.RAST.CDS.2800 and Paeniclostridium_sordellii_SSCC35109__.RAST.CDS.2801
   MetaNetX MNXR5385

139. Major Facilitator (Mfs) Tcdb:2.A.18.6.3
   L-glutamate [extracellular] + Sodium [extracellular] -> L-glutamate [cytoplasm] + Sodium [cytoplasm]
   Genes: Paeniclostridium_sordellii_SSCC35109__.RAST.CDS.613 or Paeniclostridium_sordellii_SSCC35109__.RAST.CDS.1782 or Paeniclostridium_sordellii_SSCC35109__.RAST.CDS.1415 or Paeniclostridium_sordellii_SSCC35109__.RAST.CDS.1803 or Paeniclostridium_sordellii_SSCC35109__.RAST.CDS.270 or Paeniclostridium_sordellii_SSCC35109__.RAST.CDS.3280

140. Major Facilitator(MFS) TCDB:2.A.1.14.6
   Chloride [extracellular] <-> Chloride [cytoplasm]
   Genes: Paeniclostridium_sordellii_SSCC35109__.RAST.CDS.489 or Paeniclostridium_sordellii_SSCC35109__.RAST.CDS.1254
   MetaNetX MNXR1218

141. Copper transport via ABC system, EC 3.6.3.4
   ATP [cytoplasm] + Cu2+ [extracellular] + H2O [cytoplasm] -> ADP [cytoplasm] + Cu2+ [cytoplasm] + H+ [cytoplasm] + phosphate [cytoplasm]
   Genes: Paeniclostridium_sordellii_SSCC35109__.RAST.CDS.2420 or Paeniclostridium_sordellii_SSCC35109__.RAST.CDS.1529 or Paeniclostridium_sordellii_SSCC35109__.RAST.CDS.3403 or Paeniclostridium_sordellii_SSCC35109__.RAST.CDS.3111
   MetaNetX MNXR19990

142. Copper export via ATPase, EC 3.6.3, 3.6.3.4
   ATP [cytoplasm] + Cu2+ [cytoplasm] + H2O [cytoplasm] -> ADP [cytoplasm] + Cu2+ [extracellular] + H+ [cytoplasm] + phosphate [cytoplasm]
   Genes: Paeniclostridium_sordellii_SSCC35109__.RAST.CDS.3111 or Paeniclostridium_sordellii_SSCC35109__.RAST.CDS.3403 or Paeniclostridium_sordellii_SSCC35109__.RAST.CDS.1529 or Paeniclostridium_sordellii_SSCC35109__.RAST.CDS.2420
   MetaNetX MNXR19990

143. H+/K+ Gastric/Non-Gastric P-ATPase And ABC ATPase, EC 3.6.3.10, 3.6.3.12
   ATP [cytoplasm] + H2O [cytoplasm] + potassium [extracellular] -> ADP [cytoplasm] + H+ [extracellular] + potassium [cytoplasm] + phosphate [cytoplasm]
   Genes: Paeniclostridium_sordellii_SSCC35109__.RAST.CDS.651 or Paeniclostridium_sordellii_SSCC35109__.RAST.CDS.650 or Paeniclostridium_sordellii_SSCC35109__.RAST.CDS.652
   MetaNetX MNXR100657

144. potassium transport via uniport reversible (facilitated diffusion)
   potassium [extracellular] <-> potassium [cytoplasm]
   MetaNetX MNXR3189

145. potassium proton antiporter irreversible
   H+ [extracellular] + potassium [cytoplasm] -> H+ [cytoplasm] + potassium [extracellular]
   Genes: Paeniclostridium_sordellii_SSCC35109__.RAST.CDS.3010 or Paeniclostridium_sordellii_SSCC35109__.RAST.CDS.3011

146. magnesium transport via ABC system, EC 3.6.3.2
   ATP [cytoplasm] + H2O [cytoplasm] + magnesium [extracellular] -> ADP [cytoplasm] + H+ [cytoplasm] + magnesium [cytoplasm] + phosphate [cytoplasm]
   MetaNetX MNXR3513

147. magnesium transport in/out via permease (no H+)
   magnesium [cytoplasm] <-> magnesium [extracellular]
   Genes: Paeniclostridium_sordellii_SSCC35109__.RAST.CDS.1567
   MetaNetX MNXR3516

148. D-ribose transport out via ABC system
   ATP [cytoplasm] + H2O [cytoplasm] + D-ribose [cytoplasm] -> ADP [cytoplasm] + H+ [cytoplasm] + phosphate [cytoplasm] + D-ribose [extracellular]
   Genes: (Paeniclostridium_sordellii_SSCC35109__.RAST.CDS.1687 or Paeniclostridium_sordellii_SSCC35109__.RAST.CDS.1367) and Paeniclostridium_sordellii_SSCC35109__.RAST.CDS.1684 and (Paeniclostridium_sordellii_SSCC35109__.RAST.CDS.1686 or Paeniclostridium_sordellii_SSCC35109__.RAST.CDS.1442) and (Paeniclostridium_sordellii_SSCC35109__.RAST.CDS.1443 or Paeniclostridium_sordellii_SSCC35109__.RAST.CDS.833 or Paeniclostridium_sordellii_SSCC35109__.RAST.CDS.1685)
   MetaNetX MNXR69860

149. D-ribose transport via ABC system, EC 3.6.3.17
   ATP [cytoplasm] + H2O [cytoplasm] + D-ribose [extracellular] -> ADP [cytoplasm] + H+ [cytoplasm] + phosphate [cytoplasm] + D-ribose [cytoplasm]
   Genes: (Paeniclostridium_sordellii_SSCC35109__.RAST.CDS.1687 or Paeniclostridium_sordellii_SSCC35109__.RAST.CDS.1367) and (Paeniclostridium_sordellii_SSCC35109__.RAST.CDS.1686 or Paeniclostridium_sordellii_SSCC35109__.RAST.CDS.1442) and (Paeniclostridium_sordellii_SSCC35109__.RAST.CDS.1685 or Paeniclostridium_sordellii_SSCC35109__.RAST.CDS.1443 or Paeniclostridium_sordellii_SSCC35109__.RAST.CDS.833) and Paeniclostridium_sordellii_SSCC35109__.RAST.CDS.1684
   MetaNetX MNXR69860

Subsystem: Transport, extracellular